Tetrahydrofolate biosynthesis in Costertonia aggregata

Class: Cofactor biosynthesis. Proteins placed by automatic annotation (unreviewed entries).

Sub-pathway: 2-amino-4-hydroxy-6-hydroxymethyl-7,8-dihydropteridine diphosphate from 7,8-dihydroneopterin triphosphate
Step 3 of 4: dihydroneopterin aldolase (EC 4.1.2.25). Genes: folB (HYG79_07940, A0A7H9APC8)
  7,8-dihydroneopterin = 6-hydroxymethyl-7,8-dihydropterin + glycolaldehyde [RHEA:10540]

Sub-pathway: 7,8-dihydrofolate from 2-amino-4-hydroxy-6-hydroxymethyl-7,8-dihydropteridine diphosphate and 4-aminobenzoate
Step 1 of 2: dihydropteroate synthase (EC 2.5.1.15). Genes: folP (HYG79_12890, A0A7H9ARW5)
  (7,8-dihydropterin-6-yl)methyl diphosphate + 4-aminobenzoate = 7,8-dihydropteroate + diphosphate [RHEA:19949]

Sub-pathway: 5,6,7,8-tetrahydrofolate from 7,8-dihydrofolate
Step 1 of 1: dihydrofolate reductase (EC 1.5.1.3). Genes: HYG79_03685 (A0A7H9AW36)
  (6S)-5,6,7,8-tetrahydrofolate + NADP(+) = 7,8-dihydrofolate + NADPH + H(+) [RHEA:15009]

Not placed at a step:
Other members. Genes: folK (HYG79_03815, A0A7H9AM70)
